Organism: Ovis aries

Receptors in cell-cell communication lists:
PLXNA2: listed by ConnectomeDB2025; inferred from the human pair; PMID 25209245
PLXNA4: listed by ConnectomeDB2025; inferred from the human pair; PMID 15814794, 26633812

Ligand: SEMA6B